Glycolysis / Gluconeogenesis in Desulfurococcus mucosus DSM 2162
Subsystem of KBase model GCF_000186365.1, a genome-scale metabolic model of Desulfurococcus mucosus DSM 2162. It holds 15 reactions and 18 genes.
The model file names no subsystems; reactions are grouped by the subsystem or pathway that their identifiers have in BiGG, VMH, KEGG or MetaCyc, so a group may be only a fragment of its pathway.

- ATP + CoA + Acetate ⇌ ADP + Phosphate + Acetyl-CoA in the cytosol. Acetate:CoA ligase (ADP-forming) (EC 6.2.1.13), encoded by (acs [DESMU_RS04530] and DESMU_RS00695) or (DESMU_RS00700 and DESMU_RS02065). KEGG R00229.
- ATP + Pyruvate ⇌ ADP + Phosphoenolpyruvate + H+ in the cytosol. ATP:pyruvate 2-O-phosphotransferase (EC 2.7.1.40), encoded by pyk [DESMU_RS06290]. KEGG R00200.
- Oxaloacetate + GTP ⇌ CO2 + GDP + Phosphoenolpyruvate in the cytosol. GTP:oxaloacetate carboxy-lyase (adding GTP;phosphoenolpyruvate-forming) (EC 4.1.1.32), encoded by DESMU_RS00020. KEGG R00431.
- 2-Phospho-D-glycerate ⇌ H2O + Phosphoenolpyruvate in the cytosol. 2-phospho-D-glycerate hydro-lyase (phosphoenolpyruvate-forming) (EC 4.2.1.11), encoded by eno [DESMU_RS05275]. KEGG R00658.
- ADPglucose + glycogen(n-1) ⇌ ADP + Glycogen in the cytosol. glycogen synthase (ADPGlc) (EC 2.4.1.21), encoded by DESMU_RS03830.
- ATP + beta-D-Glucose ⇌ ADP + H+ + beta-D-Glucose 6-phosphate in the cytosol. ATP:beta-D-glucose 6-phosphotransferase (EC 2.7.1.1, 2.7.1.2), encoded by DESMU_RS03030. KEGG R01600.
- beta-D-Glucose 6-phosphate ⇌ D-fructose-6-phosphate in the cytosol. beta-D-Glucose 6-phosphate ketol-isomerase (EC 5.3.1.9), encoded by DESMU_RS00370. KEGG R03321.
- 2-Phospho-D-glycerate ⇌ 3-Phosphoglycerate in the cytosol. 2-Phospho-D-glycerate 2,3-phosphomutase (EC 5.4.2.1, 5.4.2.11, 5.4.2.12), encoded by apgM [DESMU_RS03765]. KEGG R01518.
- H2O + Glyceraldehyde3-phosphate + Oxidizedferredoxin ⇌ 3 H+ + 3-Phosphoglycerate + Reducedferredoxin in the cytosol. D-glyceraldehyde-3-phosphate:ferredoxin oxidoreductase (EC 1.2.7.5, 1.2.7.6), encoded by DESMU_RS03135. KEGG R07159.
- ATP + 3-Phosphoglycerate ⇌ ADP + 1,3-Bisphospho-D-glycerate in the cytosol. ATP:3-phospho-D-glycerate 1-phosphotransferase (EC 2.7.2.3), encoded by DESMU_RS04275. KEGG R01512.
- NAD + Phosphate + Glyceraldehyde3-phosphate ⇌ NADH + H+ + 1,3-Bisphospho-D-glycerate in the cytosol. D-Glyceraldehyde-3-phosphate:NAD+ oxidoreductase(phosphorylating) (EC 1.2.1.12, 1.2.1.59), encoded by DESMU_RS04280. KEGG R01061.
- H2O + 1,3-Bisphospho-D-glycerate → Phosphate + H+ + 3-Phosphoglycerate in the cytosol. 3-Phospho-D-glyceroyl phosphate phosphohydrolase (EC 3.6.1.7), encoded by DESMU_RS02325. KEGG R01515.
- NADPH + H+ + 1,3-Bisphospho-D-glycerate → NADP + Phosphate + Glyceraldehyde3-phosphate in the cytosol. D-Glyceraldehyde-3-phosphate:NADP+ oxidoreductase(phosphorylating) (EC 1.2.1.13, 1.2.1.59), encoded by DESMU_RS04280. KEGG R01063.
- Glyceraldehyde3-phosphate ⇌ Glycerone-phosphate in the cytosol. D-glyceraldehyde-3-phosphate aldose-ketose-isomerase (EC 5.3.1.1), encoded by tpiA [DESMU_RS06300]. KEGG R01015.
- NAD + Ethanol ⇌ NADH + H+ + Acetaldehyde in the cytosol. Ethanol:NAD+ oxidoreductase (EC 1.1.1.1, 1.1.1.71), encoded by DESMU_RS01775 and DESMU_RS05770. KEGG R00754.

Genes: acs, DESMU_RS00695, DESMU_RS00700, DESMU_RS02065, DESMU_RS03135, pyk, DESMU_RS04280, DESMU_RS00020, DESMU_RS00370, tpiA, DESMU_RS03830, DESMU_RS03030, DESMU_RS04275, apgM, DESMU_RS02325, DESMU_RS01775, DESMU_RS05770, eno